# Lipid metabolism > fatty acid metabolism > mitochondrial fatty acid synthase (mtFAS) system > phosphopantetheinyl transferase *(mtPPT)

Organism: Solanum tuberosum
Source: MapMan bin assignment (Mercator4 v7, UniTato)

Genes assigned to this bin (1):
- Soltu.DM.09G003070

Identifier: 5.1.5.2
Parent bin: Lipid metabolism > fatty acid metabolism > mitochondrial fatty acid synthase (mtFAS) system
